Integrated stress response (ISR) signaling pathway - Moritella marina
KEGG pathway mmaa04156
Organism: Moritella marina (Prokaryotes > Bacteria > other Gammaproteobacteria > Moritella)
Genes are placed on KEGG's reference pathway by orthology. The organism may not use every step.
Only part of this genome's gene assignments is listed here.
Class: Cellular Processes > Cell growth and death

Genes
  dnaK (FR932_13820): molecular chaperone DnaK [K04043]
  groL (FR932_15845): chaperonin GroEL [K04077; EC 5.6.1.7]
  htpG (FR932_04465): molecular chaperone HtpG [K04079]
